Phytohormone action > signalling peptides > NCRP (non-cysteine-rich-peptide) category > CLE-TDIF-peptide activity > TDIF-precursor polypeptide
Trifolium pratense, MapMan bin assignment (PLAZA 5.0)

Identifier: 11.10.1.9.1
Parent bin: Phytohormone action > signalling peptides > NCRP (non-cysteine-rich-peptide) category > CLE-TDIF-peptide activity

Genes assigned to this bin (2):
- TPR.G15287
- TPR.G30933
